Organism: Oryza meyeriana var. granulata

Inferred computationally, by protein orthology, from the curated rice pathway; names of forms and residue numbers follow that pathway's proteins.

Steps (the source gives no order; links and order are inferred where one step's product is used by another):

1. beta-L-arabinose 1-phosphate+UTP->UDP-L-arabinose+diphosphate
Inputs: UTP + beta-L-arabinose 1-phosphate + H+
Outputs: PPi + UDP-beta-L-arabinopyranose
Compartment: cytosol
Catalysed by: Homologues of USP, L-arabinokinase activity (EC 2.7.1.46)
Where:
  Homologues of USP = any of GrLcomp106048_c0_seq1, GrLcomp105109_c0_seq1
Next: step 2

2. UDP-L-arabinose--->UDP-arabinofuranose
Inputs: UDP-beta-L-arabinopyranose
Outputs: UDP-beta-L-arabinofuranose
Compartment: cytosol
Next: step 4, step 3

3. UDP-arabinofuranose->UDP-L-arabinose
Inputs: UDP-beta-L-arabinofuranose
Outputs: UDP-beta-L-arabinopyranose
Compartment: cytosol
Catalysed by: UAM [Golgi membrane], UDP-arabinopyranose mutase activity (EC 5.4.99.30)
Where:
  UAM = complex of 2 Homologues of UAM1/RGP1, Homologues of UAM2/RGP2
  Homologues of UAM1/RGP1 = any of GrLcomp119979_c0_seq1, GrLcomp78865_c0_seq1
  Homologues of UAM2/RGP2 = any of GrLcomp1762435_c0_seq1, GrLcomp62624_c0_seq1, GrLcomp65287_c0_seq1, GrLcomp30371_c0_seq1
Next: step 2

4. transport of UDP-AraF from cyt to Golgi
Inputs: UDP-beta-L-arabinofuranose [cytosol]
Outputs: UDP-beta-L-arabinofuranose [Golgi lumen]
Catalysed by: Homologues of UAfT-3 [Golgi membrane], arabinose transmembrane transporter activity
Where:
  Homologues of UAfT-3 = any of GrLcomp100102_c1_seq1, GrLcomp97661_c0_seq1

5. UDP-D-glucuronate + H+ -->UDP-D-xylose + CO2
Inputs: H+ + UDP-GlcA
Outputs: UDP-Xyl + CO2
Compartment: Golgi lumen
Catalysed by: Homologues of UXS, UDP-D-apiose synthase activity
Where:
  UDP-GlcA = UDP-alpha-D-glucuronate(3-)
  UDP-Xyl = UDP-alpha-D-xylose(2-)
  Homologues of UXS = any of GrLcomp115534_c1_seq1, GrLcomp116025_c0_seq1
Next: step 6

6. UDP-Xyl->UDP-L-arabinopyranose
Inputs: UDP-Xyl
Outputs: UDP-beta-L-arabinopyranose
Compartment: Golgi lumen
Next: step 7

7. UDP-L-arabinopyranose->UDP-Xyl
Inputs: UDP-beta-L-arabinopyranose
Outputs: UDP-Xyl
Compartment: Golgi lumen
Catalysed by: Homologues of UEL-1 [Golgi membrane], UDP-arabinose 4-epimerase activity (EC 5.1.3.5)
Where:
  Homologues of UEL-1 = any of GrLcomp31548_c0_seq1, GrLcomp80667_c0_seq1, GrLcomp80667_c0_seq2, GrLcomp82512_c0_seq1, GrLcomp94531_c0_seq1
Next: step 6

8. UDP-glucose + 2 NAD+ + H2O -->UDP-glucuronate + 2 NADH + 2 H+
Inputs: UDP-Glc + 2 NAD+ + H2O
Outputs: UDP-GlcA + 2 H+ + 2 NADH
Compartment: cytosol
Catalysed by: Homologues of UDP-glucose 6-dehydrogenase (LOC_OS12G25690.1), UDP-glucose 6-dehydrogenase activity (EC 1.1.1.22)
Where:
  UDP-Glc = UDP-alpha-D-glucose(2-)
  Homologues of UDP-glucose 6-dehydrogenase (LOC_OS12G25690.1) = any of GrLcomp108748_c0_seq2, GrLcomp108748_c0_seq1, GrLcomp106921_c0_seq2, GrLcomp106921_c0_seq3, GrLcomp106921_c0_seq1, GrLcomp108748_c0_seq3

Participating genes (23): GrLcomp100102_c1_seq1, GrLcomp105109_c0_seq1, GrLcomp106048_c0_seq1, GrLcomp106921_c0_seq1, GrLcomp106921_c0_seq2, GrLcomp106921_c0_seq3, GrLcomp108748_c0_seq1, GrLcomp108748_c0_seq2, GrLcomp108748_c0_seq3, GrLcomp115534_c1_seq1, GrLcomp116025_c0_seq1, GrLcomp119979_c0_seq1, GrLcomp1762435_c0_seq1, GrLcomp30371_c0_seq1, GrLcomp31548_c0_seq1, GrLcomp62624_c0_seq1, GrLcomp65287_c0_seq1, GrLcomp78865_c0_seq1, GrLcomp80667_c0_seq1, GrLcomp80667_c0_seq2, GrLcomp82512_c0_seq1, GrLcomp94531_c0_seq1, GrLcomp97661_c0_seq1

These steps make up the pathway: UDP-L-arabinose biosynthesis and transport
Plant Reactome R-OGR-1119574; GO: UDP-L-arabinose biosynthetic process (GO:0033358)

Part of: Carbohydrate metabolism